Protein biosynthesis > organelle machinery > peptide deformylation > formylmethionine deformylase (PDF)
Fragaria vesca, MapMan bin assignment (PLAZA 5.0)

Identifier: 17.7.6.1
Parent bin: Protein biosynthesis > organelle machinery > peptide deformylation

Genes assigned to this bin (2):
- FvH4_6g50950
- FvH4_6g30190
